Cobalamine/B12 biosynthesis in Parazoarcus communis TSPY31

Genome GCF_003111645.1 (Betaproteobacteria); 20 of 24 orthologous groups present.

- CysG, Uroporphyrinogen-III C-methyltransferase (COG0007; EC 2.1.1.107): CEW83_RS06760 (WP_108948668.1, 292 aa), CEW83_RS17915 (WP_108950566.1, 285 aa), CEW83_RS19165 (WP_108950783.1, 254 aa)
- CobF, Precorrin-2 methylase (COG2243; EC 2.1.1.130): CEW83_RS12115 (WP_108949570.1, 276 aa)
- CobJ, Precorrin-3B methylase (COG1010; EC 2.1.1.131): CEW83_RS12130 (WP_108949573.1, 327 aa)
- CobM, Precorrin-4 methylase (COG2875; EC 2.1.1.133;EC 2.1.1.271): CEW83_RS12090 (WP_108949566.1, 273 aa)
- CobL, Precorrin-6B methylase 1 (COG2241; EC 2.1.1.132): CEW83_RS12110 (WP_108949569.1, 469 aa)
- CobL, Precorrin-6B methylase 2 (COG2242; EC 2.1.1.132): CEW83_RS12110 (WP_108949569.1, 469 aa)
- CobH, Precorrin-8X methylmutase CbiC/CobH (COG2082; EC 5.4.99.61): CEW83_RS12100 (WP_108951375.1, 226 aa)
- CobB, Cobyrinic acid a,c-diamide synthase (COG1797; EC 6.3.5.9;EC6.3.5.11): CEW83_RS17920 (WP_108950567.1, 438 aa)
- CobN, Cobalamin biosynthesis protein CobN, Mg-chelatase (COG1429; EC 6.6.1.2): CEW83_RS05515 (WP_108948443.1, 1476 aa)
- CobT2, Cobalamin biosynthesis cobaltochelatase CobT subunit (COG4547; EC 6.6.1.2): CEW83_RS03245 (WP_108948066.1, 579 aa)
- BtuR, ATP:corrinoid adenosyltransferase (COG2109; EC 2.5.1.17): CEW83_RS17910 (WP_108950565.1, 202 aa)
- PduO, Cob(II)alamin adenosyltransferase (COG2096; EC 2.5.1.17): CEW83_RS10115 (WP_108949225.1, 183 aa)
- CobQ, Cobyric acid synthase (COG1492; EC 6.3.5.10): CEW83_RS12865 (WP_108951391.1, 490 aa)
- CbiB, Cobalamin biosynthesis protein CobD/CbiB (COG1270; EC 6.3.1.10): CEW83_RS07995 (WP_108948867.1, 308 aa), CEW83_RS12050 (WP_108949558.1, 310 aa)
- CobU, Adenosyl cobinamide kinase/adenosyl cobinamide phosphate guanylyltransferase (COG2087; EC 2.7.7.62;EC 2.7.1.156): CEW83_RS17890 (WP_108950562.1, 182 aa)
- CobS, Cobalamin synthase CobS (adenosylcobinamide-GDP ribazoletransferase) (COG0368; EC 2.7.8.26): CEW83_RS17880 (WP_108950560.1, 256 aa)
- SirB, Sirohydrochlorin ferrochelatase (COG2138; EC 4.99.1.3): CEW83_RS11695 (WP_108949500.1, 129 aa), CEW83_RS12095 (WP_108949567.1, 299 aa)
- CbiG, Cobalt-precorrin 5A hydrolase (COG2073; EC 3.7.1.12): CEW83_RS12120 (WP_108949571.1, 258 aa), CEW83_RS12125 (WP_108949572.1, 131 aa)
- CbiD, Cobalt-precorrin-5B methyltransferase (COG1903; EC 2.1.1.195): CEW83_RS12105 (WP_108949568.1, 392 aa)
- CobT, NaMN:DMB phosphoribosyltransferase (COG2038; EC 2.4.2.21): CEW83_RS17885 (WP_108950561.1, 345 aa)
Not found in this genome: CobK (COG2099), CobY (COG2266), CbiK (COG4822), CbiZ (COG1865)
